Organism: Seriola lalandi dorsalis. Proteins placed by automatic annotation (unreviewed entries).

Member: very-long-chain 3-oxoacyl-CoA synthase (EC 2.3.1.199). Genes: ELOVL5 (A0A3B4WBD4)
  a very-long-chain acyl-CoA + malonyl-CoA + H(+) = a very-long-chain 3-oxoacyl-CoA + CO2 + CoA [RHEA:32727]
  (5Z,8Z,11Z,14Z)-eicosatetraenoyl-CoA + malonyl-CoA + H(+) = (7Z,10Z,13Z,16Z)-3-oxodocosatetraenoyl-CoA + CO2 + CoA [RHEA:36475]
  (9Z)-octadecenoyl-CoA + malonyl-CoA + H(+) = 3-oxo-(11Z)-eicosenoyl-CoA + CO2 + CoA [RHEA:36511]
  (9Z,12Z,15Z)-octadecatrienoyl-CoA + malonyl-CoA + H(+) = (11Z,14Z,17Z)-3-oxoeicosatrienoyl-CoA + CO2 + CoA [RHEA:36523]
  (9Z,12Z)-octadecadienoyl-CoA + malonyl-CoA + H(+) = (11Z,14Z)-3-oxoicosa-11,14-dienoyl-CoA + CO2 + CoA [RHEA:36503]
  (11Z)-octadecenoyl-CoA + malonyl-CoA + H(+) = 3-oxo-(13Z)-eicosenoyl-CoA + CO2 + CoA [RHEA:39679]
  (6Z,9Z,12Z,15Z)-octadecatetraenoyl-CoA + malonyl-CoA + H(+) = 3-oxo-(8Z,11Z,14Z,17Z)-eicosatetraenoyl-CoA + CO2 + CoA [RHEA:35391]
  (9Z)-hexadecenoyl-CoA + malonyl-CoA + H(+) = 3-oxo-(11Z)-octadecenoyl-CoA + CO2 + CoA [RHEA:39675]
  (6Z,9Z,12Z)-octadecatrienoyl-CoA + malonyl-CoA + H(+) = 3-oxo-(8Z,11Z,14Z)-eicosatrienoyl-CoA + CO2 + CoA [RHEA:35379]
Member: acyl-CoA (8-3)-desaturase (EC 1.14.19.44). Genes: ENSSLDG00000022861.1 (A0A3B4YN10)
  (8Z,11Z,14Z,17Z)-eicosatetraenoyl-CoA + 2 Fe(II)-[cytochrome b5] + O2 + 2 H(+) = (5Z,8Z,11Z,14Z,17Z)-eicosapentaenoyl-CoA + 2 Fe(III)-[cytochrome b5] + 2 H2O [RHEA:46420]

Pathway: polyunsaturated fatty acid biosynthesis (lipid metabolism) in Seriola lalandi dorsalis.
